jasmonic acid biosynthesis

Organism: Daucus carota subsp. Sativus
Source: CarrotCyc enzyme list, placed on PMN pathways by enzyme name (computationally predicted pathway/genome database)

Reaction steps:
1. dioxygen + α-linolenate => 13(S)-HPOTE (EC 1.13.11.12; RXN-1321)
   enzyme: linolenate 13S-lipoxygenase, encoded by DCAR_007649, DCAR_006861, DCAR_007013, DCAR_004813, DCAR_001407, DCAR_002670, DCAR_029405, DCAR_001406, DCAR_024394, DCAR_026417, DCAR_024393, DCAR_016115, DCAR_022174, DCAR_029403
2. 13(S)-HPOTE => H2O + (9Z,13S,15Z)-12,13-epoxyoctadeca-9,11,15-trienoate (EC 4.2.1.92; RXN1F-19)
   no enzyme is linked to this step in the database
3. (9Z,13S,15Z)-12,13-epoxyoctadeca-9,11,15-trienoate => 12-oxo-cis-10,15-phytodienoate (EC 5.3.99.6; ALLENE-OXIDE-CYCLASE-RXN)
   enzyme: allene oxide cyclase, encoded by DCAR_017219, DCAR_015379, DCAR_025939
4. H+ + NADPH + 12-oxo-cis-10,15-phytodienoate => NADP+ + 3-oxo-2-(cis-2'-pentenyl)-cyclopentane-1-octanoate (EC 1.3.1.42; 12-OXOPHYTODIENOATE-REDUCTASE-RXN)
   enzyme: 12-oxophytodienoate reductase, encoded by DCAR_011518, DCAR_016070, DCAR_001471, DCAR_001465, DCAR_001473, DCAR_011520, DCAR_001466, DCAR_011519, DCAR_028326
5. 3-oxo-2-(cis-2'-pentenyl)-cyclopentane-1-octanoate + coenzyme A + ATP => 3-oxo-2-(cis-2'-pentenyl)-cyclopentane-1-octanoyl-CoA + AMP + diphosphate (EC 6.2.1; RXN-10695)
   enzyme: 3-oxo-2-(2'-[Z]-pentenyl)cyclopentane-1-octanoate CoA ligase, encoded by DCAR_006391, DCAR_018780, DCAR_006108, DCAR_008197, DCAR_013901, DCAR_009523, DCAR_003594, DCAR_016411, DCAR_026214, DCAR_028248
6. 3-oxo-2-(cis-2'-pentenyl)-cyclopentane-1-octanoyl-CoA + dioxygen => 3-oxo-2-(cis-2'-pentenyl)-cyclopentane-1-(E-octa-2-enoyl)-CoA + hydrogen peroxide (EC 1.3.3.6; RXN-10696)
   enzyme: fatty-acyl coenzyme A oxidase, encoded by DCAR_004991, DCAR_008508, DCAR_031638, DCAR_027764, DCAR_027762
7. 3-oxo-2-(cis-2'-pentenyl)-cyclopentane-1-(E-octa-2-enoyl)-CoA + H2O => 3-oxo-2-(cis-2'-pentenyl)-cyclopentane-1-(3R-hydroxyoctanoyl)-CoA (EC 4.2.1.17; RXN-10697)
   no enzyme is linked to this step in the database
8. NAD+ + 3-oxo-2-(cis-2'-pentenyl)-cyclopentane-1-(3R-hydroxyoctanoyl)-CoA => NADH + H+ + 3-oxo-2-(cis-2'-pentenyl)-cyclopentane-1-(3-oxooctanoyl)-CoA (EC 1.1.1.35; RXN-10698)
   no enzyme is linked to this step in the database
9. 3-oxo-2-(cis-2'-pentenyl)-cyclopentane-1-(3-oxooctanoyl)-CoA + coenzyme A => 3-oxo-2-(cis-2'-pentenyl)-cyclopentane-1-hexanoyl-CoA + acetyl-CoA (EC 2.3.1.16; RXN-10699)
   no enzyme is linked to this step in the database
10. 3-oxo-2-(cis-2'-pentenyl)-cyclopentane-1-hexanoyl-CoA + dioxygen => 3-oxo-2-(cis-2'-pentenyl)-cyclopentane-1-(E-hexa-2-enoyl)-CoA + hydrogen peroxide (EC 1.3.3.6; RXN-10706)
   enzyme: fatty-acyl coenzyme A oxidase, encoded by DCAR_004991, DCAR_008508, DCAR_031638, DCAR_027764, DCAR_027762
11. 3-oxo-2-(cis-2'-pentenyl)-cyclopentane-1-(E-hexa-2-enoyl)-CoA + H2O => 3-oxo-2-(cis-2'-pentenyl)-cyclopentane-1-(3R-hydroxyhexanoyl)-CoA (EC 4.2.1.17; RXN-10704)
   no enzyme is linked to this step in the database
12. NAD+ + 3-oxo-2-(cis-2'-pentenyl)-cyclopentane-1-(3R-hydroxyhexanoyl)-CoA => NADH + H+ + 3-oxo-2-(cis-2'-pentenyl)-cyclopentane-1-(3-oxohexanoyl)-CoA (EC 1.1.1.35; RXN-10702)
   no enzyme is linked to this step in the database
13. 3-oxo-2-(cis-2'-pentenyl)-cyclopentane-1-(3-oxohexanoyl)-CoA + coenzyme A => 3-oxo-2-(cis-2'-pentenyl)-cyclopentane-1-butanoyl-CoA + acetyl-CoA (EC 2.3.1.16; RXN-10700)
   no enzyme is linked to this step in the database
14. 3-oxo-2-(cis-2'-pentenyl)-cyclopentane-1-butanoyl-CoA + dioxygen => 3-oxo-2-(cis-2'-pentenyl)-cyclopentane-1-(E-buta-2-enoyl)-CoA + hydrogen peroxide (EC 1.3.3.6; RXN-10707)
   no enzyme is linked to this step in the database
15. 3-oxo-2-(cis-2'-pentenyl)-cyclopentane-1-(E-buta-2-enoyl)-CoA + H2O => 3-oxo-2-(cis-2'-pentenyl)-cyclopentane-1-(3R-hydroxybutanoyl)-CoA (EC 4.2.1.17; RXN-10705)
   no enzyme is linked to this step in the database
16. NAD+ + 3-oxo-2-(cis-2'-pentenyl)-cyclopentane-1-(3R-hydroxybutanoyl)-CoA => NADH + H+ + 3-oxo-2-(cis-2'-pentenyl)-cyclopentane-1-(3-oxobutanoyl)-CoA (EC 1.1.1.35; RXN-10703)
   no enzyme is linked to this step in the database
17. 3-oxo-2-(cis-2'-pentenyl)-cyclopentane-1-(3-oxobutanoyl)-CoA + coenzyme A => (+)-7-epi-jasmonoyl-CoA + acetyl-CoA (EC 2.3.1.16; RXN-10701)
   no enzyme is linked to this step in the database
18. (+)-7-epi-jasmonoyl-CoA + H2O => H+ + (+)-7-epi-jasmonate + coenzyme A (EC 3.1.2.20; RXN-10708)
   no enzyme is linked to this step in the database
19. (+)-7-epi-jasmonate <=> (-)-jasmonate (RXN-745; spontaneous)

Genes (41): DCAR_007649, DCAR_006861, DCAR_007013, DCAR_004813, DCAR_001407, DCAR_002670, DCAR_029405, DCAR_001406, DCAR_024394, DCAR_026417, DCAR_024393, DCAR_016115, DCAR_022174, DCAR_029403, DCAR_017219, DCAR_015379, DCAR_025939, DCAR_011518, DCAR_016070, DCAR_001471, DCAR_001465, DCAR_001473, DCAR_011520, DCAR_001466, DCAR_011519, DCAR_028326, DCAR_006391, DCAR_018780, DCAR_006108, DCAR_008197, DCAR_013901, DCAR_009523, DCAR_003594, DCAR_016411, DCAR_026214, DCAR_028248, DCAR_004991, DCAR_008508, DCAR_031638, DCAR_027764, DCAR_027762

Identifier: PWY-735
Synonyms: jasmonate biosynthesis
Pathway class: Jasmonate Biosynthesis; Fatty Acid Derivative Biosynthesis
Evidence in the reference record: computational

Summary (from the reference record of this pathway):
Jasmonic acid (JA), its cyclic precursors and derivatives are collectively referred to as jasmonates (JAs). Jasmonates are important intracellular regulators mediating diverse developmental processes, such as seed germination, flower and fruit development, leaf abscission, and senescence [PMID 11607536]. In addition, jasmonates induce plant defense responses against a group of pathogens [PMID 10066616] and mechanical or herbivorous insect-driven wounding [PMID 1594598]. JA biosynthesis starts with the conversion of linolenate to 12-oxo-phytodienoate (OPDA) in the chloroplast, by sequential actions of lipoxygenase (LOX), allene oxide synthase (AOS) and allene oxide cyclase (AOC). OPDA once formed in the chloroplast needs to be transported into the peroxisome where it is reduced by OPDA reductase to give rise to 3-oxo-2(cis-2'-pentenyl)-cyclopentane-1-octanoate (OPC8). OPC8, in its CoA form, is converted to JA by shortening six carbons from the octanoate side chain via three cycles of beta oxidation. The final steps of JA synthesis is catalyzed by three core enzymes of the beta-oxidation cycle, acyl-CoA oxidase (ACX), multifunctional protein containing 2-trans-enoyl-CoA hydratase and 3-hydroxyacyl-CoA dehydrogenase activities, and 3-ketoacyl-CoA thiolase (KAT). JA biosynthesis is regulated at the transcriptional level. Strong correlation of gene expression of the Arabidopsis OPR3 (At2g06050) with 13-LOX (At1g72520, At1g17420), AOC (At3g25780), AOS (At5g42650) and OPCL1 (At1g20510) was reported in [PMID 16963437].
